7,8-dihydroneopterin triphosphate biosynthesis in Blastococcus saxobsidens DD2

Class: Cofactor biosynthesis. Proteins placed by automatic annotation (unreviewed entries).

Sub-pathway: 7,8-dihydroneopterin triphosphate from GTP
Step 1 of 1: GTP cyclohydrolase I (EC 3.5.4.16). Genes: folE (BLASA_0577, H6RPW4)
  GTP + H2O = 7,8-dihydroneopterin 3'-triphosphate + formate + H(+) [RHEA:17473]
